One subsystem of EMBL GEMs Desulfovibrio fructosivorans JJ, a genome-scale metabolic model of Desulfovibrio fructosivorans JJ: 29 reactions and 25 genes.
The model file names no subsystems; reactions are grouped by the subsystem or pathway that their identifiers have in BiGG, VMH, KEGG or MetaCyc, so a group may be only a fragment of its pathway.

reaction | equation | compartment | EC | gene rule | PMID
Chloride transport out via proton antiport (2:1) (periplasm) | H+ [cytosol] + 2 Chloride [periplasm] => 2 Chloride [cytosol] + H+ [periplasm] | several | - | WP_005991491.1 or WP_005996961.1 | -
Magnesium (Mg+2) ABC transporter (ubtake, periplasm) | ATP [cytosol] + H2O [cytosol] + Magnesium [periplasm] => ADP [cytosol] + H+ [cytosol] + Magnesium [cytosol] + Phosphate [cytosol] | several | 3.6.3.2 | WP_005991147.1 or WP_005993449.1 or WP_005995228.1 | -
Manganese (Mn+2) transport out via proton antiport (periplasm) | Mn2+ [cytosol] + H+ [periplasm] => H+ [cytosol] + Mn2+ [periplasm] | several | - | WP_005992313.1 | -
Molybdate transport via ABC system (periplasm) | ATP [cytosol] + H2O [cytosol] + Molybdate [periplasm] => ADP [cytosol] + H+ [cytosol] + Molybdate [cytosol] + Phosphate [cytosol] | several | 3.6.3.29 | WP_005993856.1 and WP_005994867.1 | -
Nitrious oxide transport (diffusion) | Nitrous oxide [periplasm] <=> Nitrous oxide [cytosol] | several | - | none (spontaneous) | -
Sodium proton antiporter (H:NA is 1.5) (periplasm) | 2 Sodium [cytosol] + 3 H+ [periplasm] => 3 H+ [cytosol] + 2 Sodium [periplasm] | several | - | WP_005990737.1 | -
Sodium proton antiporter (H:NA is 2) (periplasm) | Sodium [cytosol] + 2 H+ [periplasm] => 2 H+ [cytosol] + Sodium [periplasm] | several | - | WP_005993140.1 | -
Sodium transport out via proton antiport (cytoplasm to periplasm) | Sodium [cytosol] + H+ [periplasm] => H+ [cytosol] + Sodium [periplasm] | several | - | WP_005996557.1 | -
Ammonia reversible transport (periplasm) | Ammonium [periplasm] <=> Ammonium [cytosol] | several | - | none (spontaneous) | -
Nitrate transport in via nitrite antiport (periplasm) | Nitrite [cytosol] + Nitrate [periplasm] => Nitrate [cytosol] + Nitrite [periplasm] | several | - | - | -
O2 transport via diffusion (periplasm) | O2 [periplasm] <=> O2 [cytosol] | several | - | none (spontaneous) | -
Phosphate reversible transport via symport (periplasm) | H+ [periplasm] + Phosphate [periplasm] <=> H+ [cytosol] + Phosphate [cytosol] | several | - | WP_005992863.1 or WP_005993443.1 | -
Salmochelin S4 Fe III transport via ABC system periplasm | ATP [cytosol] + H2O [cytosol] + Salmochelin-S4-Fe-III [periplasm] => ADP [cytosol] + H+ [cytosol] + Phosphate [cytosol] + Salmochelin-S4-Fe-III [cytosol] | several | - | - | -
Salmochelin S4 Fe III reduction Fe III unloading | Reduced riboflavin + 2 Salmochelin-S4-Fe-III => 2 Fe2+ + 2 H+ + Riboflavin + 2 Salmochelin-S4 | cytosol | - | - | -
Iron (Fe+2) transport out via proton antiport (periplasm) | Fe2+ [cytosol] + H+ [periplasm] => H+ [cytosol] + Fe2+ [periplasm] | several | - | WP_005992313.1 | -
Salmochelin S4 transport secretion periplasm | H+ [periplasm] + Salmochelin-S4 [periplasm] => H+ [cytosol] + Salmochelin-S4 [extracellular space] | several | - | - | -
Sulfate transport in via proton symport (periplasm to cytoplasm) | H+ [periplasm] + Sulfate [periplasm] => H+ [cytosol] + Sulfate [cytosol] | several | - | - | -
Cadmium (Cd+2) transport out via proton antiport (periplasm) | Cadmium [cytosol] + H+ [periplasm] => H+ [cytosol] + Cadmium [periplasm] | several | - | WP_005992313.1 | -
Cadmium (+2) transport in via permease (no H+) | Cadmium [periplasm] => Cadmium [cytosol] | several | - | - | -
Cobalt II transport via ABC system periplasm I | ATP [cytosol] + H2O [cytosol] + Co2+ [periplasm] => ADP [cytosol] + Co2+ [cytosol] + H+ [cytosol] + Phosphate [cytosol] | several | - | WP_005993473.1 and WP_005993475.1 and WP_005993479.1 | -
Cobalt (Co+2) transport out via proton antiport (periplasm) | Co2+ [cytosol] + H+ [periplasm] => H+ [cytosol] + Co2+ [periplasm] | several | - | WP_005992313.1 | -
Copper (Cu+2) ABC transporter (periplasm) | ATP [cytosol] + Cu2+ [cytosol] + H2O [cytosol] => ADP [cytosol] + H+ [cytosol] + Phosphate [cytosol] + Cu2+ [periplasm] | several | 3.6.3.4 | WP_005993637.1 | -
Copper transport in via permease (no H+) | Cu2+ [periplasm] => Cu2+ [cytosol] | several | - | - | -
Potassium transport in via proton symport (periplasm) | H+ [periplasm] + Potassium [periplasm] => H+ [cytosol] + Potassium [cytosol] | several | - | WP_005993755.1 or (WP_005990616.1 and WP_005990618.1 and WP_005991228.1) | -
Potassium transport out via proton antiport (periplasm) | Potassium [cytosol] + H+ [periplasm] => H+ [cytosol] + Potassium [periplasm] | several | - | WP_005996096.1 | -
Nickle (Ni+2) transport out via proton antiport (periplasm) | Nickel [cytosol] + H+ [periplasm] => H+ [cytosol] + Nickel [periplasm] | several | - | WP_005992313.1 | -
Nickel transport via ABC system (uptake, periplasm) | ATP [cytosol] + H2O [cytosol] + Nickel [periplasm] => ADP [cytosol] + H+ [cytosol] + Nickel [cytosol] + Phosphate [cytosol] | several | 3.6.3.24 | WP_005993449.1 or (WP_005993473.1 and WP_005993475.1 and WP_005993479.1) | -
Zinc (Zn+2) transport out via proton antiport (periplasm) | Zinc [cytosol] + H+ [periplasm] => H+ [cytosol] + Zinc [periplasm] | several | - | WP_005992313.1 | -
Zinc (Zn+2) transport via ABC system (periplasm) | ATP [cytosol] + H2O [cytosol] + Zinc [periplasm] => ADP [cytosol] + H+ [cytosol] + Phosphate [cytosol] + Zinc [cytosol] | several | 3.6.3.5 | WP_005993168.1 and WP_005993170.1 and WP_005993172.1 | -

Genes: WP_005992313.1, WP_005991491.1, WP_005996961.1, WP_005993473.1, WP_005993475.1, WP_005993479.1, WP_005993637.1, WP_005993755.1, WP_005990616.1, WP_005990618.1, WP_005991228.1, WP_005996096.1, WP_005991147.1, WP_005993449.1, WP_005995228.1, WP_005993856.1, WP_005994867.1, WP_005990737.1, WP_005993140.1, WP_005996557.1, WP_005992863.1, WP_005993443.1, WP_005993168.1, WP_005993170.1, WP_005993172.1

Subsystem: Inorganic Ion Transport and Metabolism